EMBL GEMs Chishuiella changwenlii DSM 27989: Carbohydrates and related molecules
Organism: Chishuiella changwenlii DSM 27989
3 reactions and 2 genes.
The model file names no subsystems; reactions are grouped by the subsystem or pathway that their identifiers have in BiGG, VMH, KEGG or MetaCyc, so a group may be only a fragment of its pathway.

1. Arabinose reductase (ARABRr), EC 1.1.1.2, 1.1.1.21
   L-Arabinose + H+ + Nicotinamide adenine dinucleotide phosphate - reduced <-> Nicotinamide adenine dinucleotide phosphate + L Arabinitol  (cytosol)
   Genes: WP_072934001.1

2. FORAMD, EC 3.5.1.49
   H2O + Formamide -> Formate + Ammonium  (cytosol)

3. B phosphoglucomutase (PGMT_B), EC 5.4.2.6
   Beta D glucose 6 phosphate <-> Beta D Glucose 1 phosphate  (cytosol)
   Genes: WP_072929222.1